NAD(+) biosynthesis in Vibrio quintilis

Class: Cofactor biosynthesis. Proteins placed by automatic annotation (unreviewed entries).

Sub-pathway: iminoaspartate from L-aspartate (oxidase route)
Step 1 of 1: L-aspartate oxidase (EC 1.4.3.16). Genes: nadB_1 (VQ7734_02901, A0A1M7YX19)
  L-aspartate + O2 = iminosuccinate + H2O2 [RHEA:25876]

Sub-pathway: nicotinate D-ribonucleotide from nicotinate
Step 1 of 1: nicotinate phosphoribosyltransferase (EC 6.3.4.21). Genes: pncB (VQ7734_03923, A0A1M7Z007)
  5-phospho-alpha-D-ribose 1-diphosphate + nicotinate + ATP + H2O = nicotinate beta-D-ribonucleotide + ADP + phosphate + diphosphate [RHEA:36163]

Sub-pathway: deamido-NAD(+) from nicotinate D-ribonucleotide
Step 1 of 1: nicotinate-nucleotide adenylyltransferase (EC 2.7.7.18). Genes: nadD (VQ7734_02725, A0A1M7YWT6)
  nicotinate beta-D-ribonucleotide + ATP + H(+) = deamido-NAD(+) + diphosphate [RHEA:22860]

Sub-pathway: NAD(+) from deamido-NAD(+) (L-Gln route)
Step 1 of 1: NAD(+) synthase (glutamine-hydrolyzing) (EC 6.3.5.1). Genes: nadE_1 (VQ7734_00720, A0A1M7YQU0)
  deamido-NAD(+) + L-glutamine + ATP + H2O = L-glutamate + AMP + diphosphate + NAD(+) + H(+) [RHEA:24384]

Sub-pathway: NAD(+) from deamido-NAD(+) (ammonia route)
Step 1 of 1: NAD(+) synthase (EC 6.3.1.5). Genes: nadE_2 (VQ7734_02726, A0A1M7YWC4)
  deamido-NAD(+) + NH4(+) + ATP = AMP + diphosphate + NAD(+) + H(+) [RHEA:21188]

Sub-pathway: quinolinate from iminoaspartate
Step 1 of 1: quinolinate synthase (EC 2.5.1.72). Genes: nadA (VQ7734_04671, A0A1M7Z2L9)
  iminosuccinate + dihydroxyacetone phosphate = quinolinate + phosphate + 2 H2O + H(+) [RHEA:25888]

Not placed at a step:
Other members. Genes: nadC_1 (VQ7734_01853, A0A1M7YTV8)
